# Chromatin organisation > post-translational histone modification > histone deacetylation

Organism: Sorghum bicolor
Source: MapMan bin assignment (PLAZA 5.0)

Chromatin organisation > post-translational histone modification > histone deacetylation > HD1 histone deacetylase family (21):
LOC110432512, LOC8055038, LOC8058527, LOC8060653, LOC8065038, LOC8065349, LOC8066023, LOC8071259, LOC8073075, LOC8073511, LOC8075265, LOC8077149, LOC8078655, LOC8079088, LOC8079300, LOC8081063, LOC8081559, LOC8082952, LOC8085432, LOC8085534, Sobic.005G079400

Chromatin organisation > post-translational histone modification > histone deacetylation > HD2 histone deacetylase (5):
LOC8065099, LOC8078709, LOC8078710, LOC8068982, LOC8066575

Chromatin organisation > post-translational histone modification > histone deacetylation > SIRTUIN histone deacetylase (1):
- LOC110436344 (NAD-dependent protein deacetylase SRT1)

Identifier: 12.3.2
Parent bin: Chromatin organisation > post-translational histone modification
Child terms with annotated genes: Chromatin organisation > post-translational histone modification > histone deacetylation > HD1 histone deacetylase family (21); Chromatin organisation > post-translational histone modification > histone deacetylation > HD2 histone deacetylase (5); Chromatin organisation > post-translational histone modification > histone deacetylation > SIRTUIN histone deacetylase (1)
